Pathway: Histidine metabolism - Aeromonas salmonicida subsp. salmonicida A449
KEGG pathway asa00340
Organism: Aeromonas salmonicida subsp. salmonicida A449 (Prokaryotes > Bacteria > other Gammaproteobacteria > Aeromonas)
The steps and any description are KEGG's general ones. This genome's genes are matched to them by orthology.
Class: Metabolism > Amino acid metabolism

Histidine biosynthesis, PRPP => histidine (module M00026, complete in this genome)
Step 1: 5-Phospho-alpha-D-ribose 1-diphosphate <=> 1-(5-Phospho-D-ribosyl)-ATP. 1-(5-Phospho-D-ribosyl)-ATP + Diphosphate <=> ATP + 5-Phospho-alpha-D-ribose 1-diphosphate (R01071, EC 2.4.2.17). Catalysed by ATP phosphoribosyltransferase: hisG (ASA_2101).
Step 2: 1-(5-Phospho-D-ribosyl)-ATP => Phosphoribosyl-AMP. 1-(5-Phospho-D-ribosyl)-ATP + H2O <=> Phosphoribosyl-AMP + Diphosphate (R04035, EC 3.6.1.31). Catalysed by phosphoribosyl-AMP cyclohydrolase / phosphoribosyl-ATP pyrophosphohydrolase: hisI (ASA_2111).
Step 3: Phosphoribosyl-AMP => 5-(5-Phospho-D-ribosylaminoformimino)-1-(5-phosphoribosyl)-imidazole-4-carboxamide. Phosphoribosyl-AMP + H2O <=> 5-(5-Phospho-D-ribosylaminoformimino)-1-(5-phosphoribosyl)-imidazole-4-carboxamide (R04037, EC 3.5.4.19). Catalysed by phosphoribosyl-AMP cyclohydrolase / phosphoribosyl-ATP pyrophosphohydrolase: hisI.
Step 4: 5-(5-Phospho-D-ribosylaminoformimino)-1-(5-phosphoribosyl)-imidazole-4-carboxamide <=> N-(5'-Phospho-D-1'-ribulosylformimino)-5-amino-1-(5''-phospho-D-ribosyl)-4-imidazolecarboxamide (R04640, EC 5.3.1.16). Catalysed by phosphoribosylformimino-5-aminoimidazole carboxamide ribotide isomerase: hisA (ASA_2106).
Step 5: N-(5'-Phospho-D-1'-ribulosylformimino)-5-amino-1-(5''-phospho-D-ribosyl)-4-imidazolecarboxamide => D-erythro-1-(Imidazol-4-yl)glycerol 3-phosphate. N-(5'-Phospho-D-1'-ribulosylformimino)-5-amino-1-(5''-phospho-D-ribosyl)-4-imidazolecarboxamide + L-Glutamine <=> D-erythro-1-(Imidazol-4-yl)glycerol 3-phosphate + 1-(5'-Phosphoribosyl)-5-amino-4-imidazolecarboxamide + L-Glutamate (R04558, EC 4.3.2.10). Catalysed by imidazole glycerol-phosphate synthase subunit HisF: hisF (ASA_2110); imidazole glycerol-phosphate synthase subunit HisH: hisH (ASA_2105).
Step 6: D-erythro-1-(Imidazol-4-yl)glycerol 3-phosphate => 3-(Imidazol-4-yl)-2-oxopropyl phosphate. D-erythro-1-(Imidazol-4-yl)glycerol 3-phosphate <=> 3-(Imidazol-4-yl)-2-oxopropyl phosphate + H2O (R03457, EC 4.2.1.19). Catalysed by imidazoleglycerol-phosphate dehydratase / histidinol-phosphatase: hisB (ASA_2104).
Step 7: 3-(Imidazol-4-yl)-2-oxopropyl phosphate <=> L-Histidinol phosphate. L-Histidinol phosphate + 2-Oxoglutarate <=> 3-(Imidazol-4-yl)-2-oxopropyl phosphate + L-Glutamate (R03243, EC 2.6.1.9). Catalysed by histidinol-phosphate aminotransferase: hisC (ASA_2103).
Step 8: L-Histidinol phosphate => L-Histidinol. L-Histidinol phosphate + H2O <=> L-Histidinol + Orthophosphate (R03013, EC 3.1.3.15). Catalysed by imidazoleglycerol-phosphate dehydratase / histidinol-phosphatase: hisB; histidinol-phosphatase: ASA_4034.
Step 9: L-Histidinol => L-Histidinal. L-Histidinol + NAD+ <=> L-Histidinal + NADH + H+ (R03012, EC 1.1.1.23). Catalysed by histidinol dehydrogenase: hisD (ASA_2102).
Step 10: L-Histidinal => L-Histidine. L-Histidinal + H2O + NAD+ <=> L-Histidine + NADH + H+ (R01163, EC 1.1.1.23). Catalysed by histidinol dehydrogenase: hisD.

Histidine degradation, histidine => N-formiminoglutamate => glutamate (module M00045, complete in this genome)
Step 1: L-Histidine => Urocanate. L-Histidine <=> Urocanate + Ammonia (R01168, EC 4.3.1.3). Catalysed by histidine ammonia-lyase: ASA_0916, hutH (ASA_3952).
Step 2: Urocanate => 4-Imidazolone-5-propanoate. 4-Imidazolone-5-propanoate <=> Urocanate + H2O (R02914, EC 4.2.1.49). Catalysed by urocanate hydratase: hutU (ASA_3953).
Step 3: 4-Imidazolone-5-propanoate => N-Formimino-L-glutamate. 4-Imidazolone-5-propanoate + H2O <=> N-Formimino-L-glutamate (R02288, EC 3.5.2.7). Catalysed by imidazolonepropionase: hutI (ASA_3955).
Step 4: N-Formimino-L-glutamate => N-Formyl-L-glutamate. Reaction R02286. No gene is listed for this step.
Step 5: N-Formyl-L-glutamate => L-Glutamate. Reaction R00525. No gene is listed for this step.
- Alternative to steps 4-5: N-Formimino-L-glutamate => L-Glutamate. N-Formimino-L-glutamate + H2O <=> L-Glutamate + Formamide (R02285, EC 3.5.3.8). Catalysed by formiminoglutamase: hutG (ASA_3954).

Further reactions
- L-Glutamate + L-Cysteine => gamma-L-Glutamyl-L-cysteine. ATP + L-Glutamate + L-Cysteine <=> ADP + Orthophosphate + gamma-L-Glutamyl-L-cysteine (R00894, EC 6.3.2.2). Catalysed by glutamate---cysteine ligase: gshA (ASA_0717).
- L-Histidine => Histamine. L-Histidine <=> Histamine + CO2 (R01167, EC 4.1.1.22). Catalysed by histidine decarboxylase: hdc (ASA_4380).

Modules complete in this genome
- Histidine biosynthesis, PRPP => histidine (M00026)
- Histidine degradation, histidine => N-formiminoglutamate => glutamate (M00045)
